MapMan bin: Nucleotide metabolism > deoxynucleotides > salvage pathway > thymidine kinase (TK1)
Species: Tarenaya hassleriana
Database: MapMan bin assignment (PLAZA 5.0)
Identifier: 6.3.2.1
Parent bin: Nucleotide metabolism > deoxynucleotides > salvage pathway

Genes assigned to this bin (2):
- THA.LOC104819045
- THA.LOC104826660
